Organism: Cucumis sativus
Source: MapMan bin assignment (MapMan store resource 536)

Genes assigned to this bin (1):
- csav3_7g033310

MapMan bin: Protein biosynthesis > ribosome biogenesis > large ribosomal subunit (LSU) > LSU proteome > component eL37
Identifier: 17.1.2.1.39
Parent bin: Protein biosynthesis > ribosome biogenesis > large ribosomal subunit (LSU) > LSU proteome
